S-adenosyl-L-methionine biosynthesis in Metschnikowia bicuspidata var. bicuspidata NRRL YB-4993

Class: Amino-acid biosynthesis. Proteins placed by automatic annotation (unreviewed entries).

Sub-pathway: S-adenosyl-L-methionine from L-methionine
Step 1 of 1: methionine adenosyltransferase (EC 2.5.1.6). Genes: METBIDRAFT_33603 (A0A1A0H4Y6)
  L-methionine + ATP + H2O = S-adenosyl-L-methionine + phosphate + diphosphate [RHEA:21080]
